Glycerophospholipid metabolism - Bradyrhizobium commune
KEGG pathway bcou00564
Organism: Bradyrhizobium commune (Prokaryotes > Bacteria > Alphaproteobacteria > Bradyrhizobium)
Derived from the reference map by orthology, which does not show that the pathway is active here.
Class: Metabolism > Lipid metabolism

Phosphatidylcholine (PC) biosynthesis, PE => PC (module M00091, complete in this genome)
Step 1: Phosphatidylethanolamine => Phosphatidyl-N-methylethanolamine. S-Adenosyl-L-methionine + Phosphatidylethanolamine <=> S-Adenosyl-L-homocysteine + Phosphatidyl-N-methylethanolamine (R02056, EC 2.1.1.17). Catalysed by phosphatidylethanolamine/phosphatidyl-N-methylethanolamine N-methyltransferase: IC761_00800, IC761_06675, IC761_08795.
Step 2: Phosphatidyl-N-methylethanolamine => Phosphatidyl-N-dimethylethanolamine. S-Adenosyl-L-methionine + Phosphatidyl-N-methylethanolamine <=> S-Adenosyl-L-homocysteine + Phosphatidyl-N-dimethylethanolamine (R03424, EC 2.1.1.71). Catalysed by phosphatidylethanolamine/phosphatidyl-N-methylethanolamine N-methyltransferase: IC761_00800, IC761_06675, IC761_08795.
Step 3: Phosphatidyl-N-dimethylethanolamine => Phosphatidylcholine. S-Adenosyl-L-methionine + Phosphatidyl-N-dimethylethanolamine <=> S-Adenosyl-L-homocysteine + Phosphatidylcholine (R01320, EC 2.1.1.71). Catalysed by phosphatidylethanolamine/phosphatidyl-N-methylethanolamine N-methyltransferase: IC761_00800, IC761_06675, IC761_08795.

Phosphatidylethanolamine (PE) biosynthesis, PA => PS => PE (module M00093, complete in this genome)
Step 1: Phosphatidate => CDP-diacylglycerol. CTP + Phosphatidate <=> Diphosphate + CDP-diacylglycerol (R01799, EC 2.7.7.41). Catalysed by phosphatidate cytidylyltransferase: IC761_16850.
Step 2: CDP-diacylglycerol => Phosphatidylserine. CDP-diacylglycerol + L-Serine <=> CMP + Phosphatidylserine (R01800, EC 2.7.8.8). Catalysed by CDP-diacylglycerol---serine O-phosphatidyltransferase: IC761_22150.
Step 3: Phosphatidylserine => Phosphatidylethanolamine. Phosphatidylserine <=> Phosphatidylethanolamine + CO2 (R02055, EC 4.1.1.65). Catalysed by phosphatidylserine decarboxylase: psd (IC761_08810), IC761_22155.

Further reactions
  1,2-Diacyl-sn-glycerol => Phosphatidate. ATP + 1,2-Diacyl-sn-glycerol <=> ADP + Phosphatidate (R02240, EC 2.7.1.107). Catalysed by diacylglycerol kinase (ATP): IC761_22205.
  Phosphatidylcholine => Choline phosphate + 1,2-Diacyl-sn-glycerol. Phosphatidylcholine + H2O <=> 1,2-Diacyl-sn-glycerol + Choline phosphate (R01312, EC 3.1.4.3). Catalysed by phospholipase C: IC761_08330.
  sn-Glycero-3-phosphocholine => sn-Glycerol 3-phosphate + Choline. sn-Glycero-3-phosphocholine + H2O <=> Choline + sn-Glycerol 3-phosphate (R01030, EC 3.1.4.46). Catalysed by glycerophosphoryl diester phosphodiesterase: IC761_17105.
  sn-Glycerol 3-phosphate <=> Glycerone phosphate. sn-Glycerol 3-phosphate + NAD+ <=> Glycerone phosphate + NADH + H+ (R00842, EC 1.1.1.94). Catalysed by glycerol-3-phosphate dehydrogenase (NAD(P)+): IC761_01320.
  1-Acyl-sn-glycerol 3-phosphate => Phosphatidate. Phosphatidate + CoA <=> 1-Acyl-sn-glycerol 3-phosphate + Acyl-CoA (R02241, EC 2.3.1.51). Catalysed by 1-acyl-sn-glycerol-3-phosphate acyltransferase: IC761_32980.
  sn-Glycerol 3-phosphate <=> Glycerone phosphate. sn-Glycerol 3-phosphate + NADP+ <=> Glycerone phosphate + NADPH + H+ (R00844, EC 1.1.1.94). Catalysed by glycerol-3-phosphate dehydrogenase (NAD(P)+): IC761_01320.
  sn-Glycerol 3-phosphate <=> Glycerone phosphate. sn-Glycerol 3-phosphate + FAD <=> Glycerone phosphate + FADH2 (R00848, EC 1.1.5.3). Catalysed by glycerol-3-phosphate dehydrogenase: glpD (IC761_27145), IC761_06355.
  sn-Glycerol 3-phosphate => 1-Acyl-sn-glycerol 3-phosphate. Acyl phosphate + sn-Glycerol 3-phosphate <=> 1-Acyl-sn-glycerol 3-phosphate + Orthophosphate (R12241, EC 2.3.1.275). Catalysed by acyl phosphate:glycerol-3-phosphate acyltransferase: plsY (IC761_15825).
  Phosphatidylethanolamine => Ethanolamine phosphate + 1,2-Diacyl-sn-glycerol. Phosphatidylethanolamine + H2O <=> 1,2-Diacyl-sn-glycerol + Ethanolamine phosphate (R02052, EC 3.1.4.3). Catalysed by phospholipase C: IC761_08330.
  Ethanolamine <=> Acetaldehyde. Ethanolamine <=> Acetaldehyde + Ammonia (R00749, EC 4.3.1.7). Catalysed by ethanolamine ammonia-lyase large subunit: IC761_24460; ethanolamine ammonia-lyase small subunit: eutC (IC761_24450).
  sn-Glycero-3-phosphoethanolamine => Ethanolamine + sn-Glycerol 3-phosphate. sn-Glycero-3-phosphoethanolamine + H2O <=> Ethanolamine + sn-Glycerol 3-phosphate (R01470, EC 3.1.4.46). Catalysed by glycerophosphoryl diester phosphodiesterase: IC761_17105.
  2-Acyl-sn-glycero-3-phosphoethanolamine => Phosphatidylethanolamine. Acyl-[acyl-carrier protein] + 2-Acyl-sn-glycero-3-phosphoethanolamine <=> Acyl-carrier protein + Phosphatidylethanolamine (R04864, EC 2.3.1.40). Catalysed by acyl-[acyl-carrier-protein]-phospholipid O-acyltransferase / long-chain-fatty-acid--[acyl-carrier-protein] ligase: IC761_28120.
  CDP-diacylglycerol => Phosphatidylglycerophosphate. CDP-diacylglycerol + sn-Glycerol 3-phosphate <=> CMP + Phosphatidylglycerophosphate (R01801, EC 2.7.8.5). Catalysed by CDP-diacylglycerol---glycerol-3-phosphate 3-phosphatidyltransferase: pgsA (IC761_31535).
  Phosphatidylglycerol => 1,2-Diacyl-sn-glycerol + 1,2-Diacyl-sn-glycerol. Phosphatidylglycerol + H2O <=> 1,2-Diacyl-sn-glycerol + sn-Glycerol 3-phosphate (R02027, EC 3.1.4.3). Catalysed by phospholipase C: IC761_08330.
  CDP-diacylglycerol + Phosphatidylglycerol => Cardiolipin. Phosphatidylglycerol + CDP-diacylglycerol <=> Cardiolipin + CMP (R02030, EC 2.7.8.41). Catalysed by cardiolipin synthase (CMP-forming): IC761_20650.
  CDP-diacylglycerol => Phosphatidylcholine. CDP-diacylglycerol + Choline <=> CMP + Phosphatidylcholine (R05794, EC 2.7.8.24). Catalysed by phosphatidylcholine synthase: IC761_17940.

Other genes on the map
  IC761_32475: alpha/beta hydrolase [K01048; EC 3.1.1.5]

Modules complete in this genome
  Phosphatidylcholine (PC) biosynthesis, PE => PC (M00091)
  Phosphatidylethanolamine (PE) biosynthesis, PA => PS => PE (M00093)
